Tyrosine metabolism - Pseudomonas gorinensis
KEGG pathway psk00350
Organism: Pseudomonas gorinensis (Prokaryotes > Bacteria > other Gammaproteobacteria > Pseudomonas)
Genes are placed on KEGG's reference pathway by orthology. The organism may not use every step.
Class: Metabolism > Amino acid metabolism

Tyrosine degradation, tyrosine => homogentisate (module M00044, complete in this genome)
(1) L-Tyrosine <=> 3-(4-Hydroxyphenyl)pyruvate. L-Tyrosine + 2-Oxoglutarate <=> 3-(4-Hydroxyphenyl)pyruvate + L-Glutamate (R00734, EC 2.6.1.1, 2.6.1.57, 2.6.1.9). Catalysed by aspartate aminotransferase: U771_22395; aspartate aminotransferase: U771_23220; histidinol-phosphate aminotransferase: U771_26525, U771_09285, U771_05695; aromatic-amino-acid transaminase: U771_22055.
(2) 3-(4-Hydroxyphenyl)pyruvate => Homogentisate. 3-(4-Hydroxyphenyl)pyruvate + Oxygen <=> Homogentisate + CO2 (R02521, EC 1.13.11.27). Catalysed by 4-hydroxyphenylpyruvate dioxygenase: U771_15660.
(3) Homogentisate => 4-Maleylacetoacetate. Homogentisate + Oxygen <=> 4-Maleylacetoacetate (R02519, EC 1.13.11.5). Catalysed by homogentisate 1,2-dioxygenase: U771_06300.
(4) 4-Maleylacetoacetate <=> 4-Fumarylacetoacetate (R03181, EC 5.2.1.2). Catalysed by maleylacetoacetate isomerase: U771_06310.
(5) 4-Fumarylacetoacetate => Acetoacetate + Fumarate. Acetoacetate + Fumarate <=> 4-Fumarylacetoacetate + H2O (R01364, EC 3.7.1.2). Catalysed by fumarylacetoacetase: U771_06305.

Homoprotocatechuate degradation, homoprotocatechuate => 2-oxohept-3-enedioate (module M00533, complete in this genome)
(1) 3,4-Dihydroxyphenylacetate <=> 2-Hydroxy-5-carboxymethylmuconate semialdehyde. 3,4-Dihydroxyphenylacetate + Oxygen <=> 2-Hydroxy-5-carboxymethylmuconate semialdehyde (R03303, EC 1.13.11.15). Catalysed by 3,4-dihydroxyphenylacetate 2,3-dioxygenase: U771_17290.
(2) 2-Hydroxy-5-carboxymethylmuconate semialdehyde <=> 5-Carboxymethyl-2-hydroxymuconate. 2-Hydroxy-5-carboxymethylmuconate semialdehyde + NAD+ + H2O <=> 5-Carboxymethyl-2-hydroxymuconate + NADH + H+ (R04418, EC 1.2.1.60). Catalysed by 5-carboxymethyl-2-hydroxymuconic-semialdehyde dehydrogenase: U771_17285.
(3) 5-Carboxymethyl-2-hydroxymuconate <=> 5-Carboxy-2-oxohept-3-enedioate (R04379, EC 5.3.3.10). Catalysed by 5-carboxymethyl-2-hydroxymuconate isomerase: U771_17295, U771_08620.
(4) 5-Carboxy-2-oxohept-3-enedioate => 2-Hydroxyhepta-2,4-dienedioate. 5-Carboxy-2-oxohept-3-enedioate <=> 2-Hydroxyhepta-2,4-dienedioate + CO2 (R04380, EC 4.1.1.68). Catalysed by 5-oxopent-3-ene-1,2,5-tricarboxylate decarboxylase / 2-hydroxyhepta-2,4-diene-1,7-dioate isomerase: U771_17275, U771_17280.
(5) 2-Hydroxyhepta-2,4-dienedioate <=> 2-Oxohept-3-enedioate. 2-Oxohept-3-enedioate <=> 2-Hydroxyhepta-2,4-dienedioate (R04134, EC 5.3.3.-). Catalysed by 5-oxopent-3-ene-1,2,5-tricarboxylate decarboxylase / 2-hydroxyhepta-2,4-diene-1,7-dioate isomerase: U771_17275, U771_17280.

Further reactions
* 3,4-Dihydroxyphenylacetaldehyde => 3,4-Dihydroxyphenylacetate. 3,4-Dihydroxyphenylacetaldehyde + NAD+ + H2O <=> 3,4-Dihydroxyphenylacetate + NADH + H+ (R03300, EC 1.2.1.39). Catalysed by phenylacetaldehyde dehydrogenase: U771_15545, U771_16455.
* Tyramine => 4-Hydroxyphenylacetaldehyde. Tyramine + H2O + Oxygen <=> 4-Hydroxyphenylacetaldehyde + Ammonia + Hydrogen peroxide (R02382, EC 1.4.3.4, 1.4.3.-). Catalysed by monoamine oxidase: U771_21330; tyramine oxidase subunit A: U771_16320; tyramine oxidase subunit B: U771_16330.
* 4-Hydroxyphenylacetaldehyde <=> 4-Hydroxyphenylacetate. 4-Hydroxyphenylacetaldehyde + NAD+ + H2O <=> 4-Hydroxyphenylacetate + NADH + H+ (R02695, EC 1.2.1.39). Catalysed by phenylacetaldehyde dehydrogenase: U771_15545, U771_16455.
* 4-Hydroxyphenylacetate => 3,4-Dihydroxyphenylacetate. 4-Hydroxyphenylacetate + Oxygen + NADH + H+ <=> 3,4-Dihydroxyphenylacetate + NAD+ + H2O (R02698, EC 1.14.14.9). Catalysed by 4-hydroxyphenylacetate 3-hydroxylase, reductase component: U771_15555; 4-hydroxyphenylacetate 3-monooxygenase: U771_15550.
* 2-Hydroxyhepta-2,4-dienedioate => 2,4-Dihydroxyhept-2-enedioate. 2-Hydroxyhepta-2,4-dienedioate + H2O <=> 2,4-Dihydroxyhept-2-enedioate (R06897, EC 4.2.1.-). Catalysed by 2-oxo-hept-3-ene-1,7-dioate hydratase: U771_17305.
* 2,4-Dihydroxyhept-2-enedioate => Succinate semialdehyde. Succinate semialdehyde + Pyruvate <=> 2,4-Dihydroxyhept-2-enedioate (R01647, EC 4.1.2.52). Catalysed by 4-hydroxy-2-oxoheptanedioate aldolase: U771_17310.
* Succinate semialdehyde => Succinate. Succinate semialdehyde + NAD+ + H2O <=> Succinate + NADH + H+ (R00713, EC 1.2.1.16). Catalysed by succinate-semialdehyde dehydrogenase / glutarate-semialdehyde dehydrogenase: gabD (U771_01210), U771_16640, gabD (U771_11600), gabD (U771_11510), gabD (U771_16040), U771_20195.
* Succinate semialdehyde => Succinate. Succinate semialdehyde + NADP+ + H2O <=> Succinate + NADPH + H+ (R00714, EC 1.2.1.16, 1.2.1.79). Catalysed by succinate-semialdehyde dehydrogenase / glutarate-semialdehyde dehydrogenase: gabD, U771_16640, U771_20195.
* 2-Oxohept-3-enedioate => 2,4-Dihydroxyhept-2-enedioate. 2-Oxohept-3-enedioate + H2O <=> 2,4-Dihydroxyhept-2-enedioate (R04132, EC 4.2.1.-). Catalysed by 2-oxo-hept-3-ene-1,7-dioate hydratase: U771_17305.
* Dopamine => 3,4-Dihydroxyphenylacetaldehyde. Dopamine + H2O + Oxygen <=> 3,4-Dihydroxyphenylacetaldehyde + Ammonia + Hydrogen peroxide (R04300, EC 1.4.3.4, 1.4.3.-). Catalysed by monoamine oxidase: U771_21330; tyramine oxidase subunit A: U771_16320; tyramine oxidase subunit B: U771_16330.
* 3-Methoxytyramine => 3-Methoxy-4-hydroxyphenylacetaldehyde. 3-Methoxytyramine + H2O + Oxygen <=> 3-Methoxy-4-hydroxyphenylacetaldehyde + Hydrogen peroxide + Ammonia (R04890, EC 1.4.3.4). Catalysed by monoamine oxidase: U771_21330.
* L-Noradrenaline => 3,4-Dihydroxymandelaldehyde. L-Noradrenaline + H2O + Oxygen <=> 3,4-Dihydroxymandelaldehyde + Ammonia + Hydrogen peroxide (R02532, EC 1.4.3.4). Catalysed by monoamine oxidase: U771_21330.
* L-Normetanephrine => 3-Methoxy-4-hydroxyphenylglycolaldehyde. L-Normetanephrine + H2O + Oxygen <=> 3-Methoxy-4-hydroxyphenylglycolaldehyde + Ammonia + Hydrogen peroxide (R04893, EC 1.4.3.4). Catalysed by monoamine oxidase: U771_21330.
* L-Adrenaline => 3,4-Dihydroxymandelaldehyde. L-Adrenaline + H2O + Oxygen <=> 3,4-Dihydroxymandelaldehyde + Methylamine + Hydrogen peroxide (R02919, EC 1.4.3.4). Catalysed by monoamine oxidase: U771_21330.
* L-Metanephrine => 3-Methoxy-4-hydroxyphenylglycolaldehyde. L-Metanephrine + H2O + Oxygen <=> 3-Methoxy-4-hydroxyphenylglycolaldehyde + Hydrogen peroxide + Methylamine (R04894, EC 1.4.3.4). Catalysed by monoamine oxidase: U771_21330.
* 3,4-Dihydroxyphenylethyleneglycol <=> 3,4-Dihydroxymandelaldehyde. 3,4-Dihydroxyphenylethyleneglycol + NAD+ <=> 3,4-Dihydroxymandelaldehyde + NADH + H+ (R04880, EC 1.1.1.1). Catalysed by S-(hydroxymethyl)glutathione dehydrogenase / alcohol dehydrogenase: U771_07625; alcohol dehydrogenase, propanol-preferring: U771_16620, U771_16690; alcohol dehydrogenase: U771_08195.

Compounds on the reference map, across all species
Pyruvate; Succinate; L-Tyrosine; Fumarate; Phenol; Acetoacetate; Succinate semialdehyde; 3,4-Dihydroxy-L-phenylalanine; Tyramine; Hydroquinone; Homogentisate; L-Noradrenaline; 2,5-Dihydroxybenzoate; 4-Hydroxyphenylacetate; L-Adrenaline; 4-Coumarate; Dopaquinone; 4-Maleylacetoacetate; 3,5-Diiodo-L-tyrosine; 4-Fumarylacetoacetate; 3,4-Dihydroxyphenylacetate; 3-(4-Hydroxyphenyl)pyruvate; Maleic acid; L-Dopachrome; Thyroxine; Rosmarinate; Maleylpyruvate; N-Methyltyramine; Triiodothyronine; 3-Fumarylpyruvate; 3-Iodo-L-tyrosine; 2-Oxohept-3-enedioate; 4-Chlorophenylacetate; Dopamine; 4-Hydroxyphenylacetaldehyde; (R)-3-(4-Hydroxyphenyl)lactate; 3,4-Dihydroxyphenylacetaldehyde; 3-(3,4-Dihydroxyphenyl)pyruvate; 5-Carboxy-2-oxohept-3-enedioate; 5,6-Dihydroxyindole-2-carboxylate; 5-Carboxymethyl-2-hydroxymuconate; 3-Amino-3-(4-hydroxyphenyl)propanoate; 2-Hydroxy-5-carboxymethylmuconate semialdehyde; 4-(L-Alanin-3-yl)-2-hydroxy-cis,cis-muconate 6-semialdehyde; 5-(L-Alanin-3-yl)-2-hydroxy-cis,cis-muconate 6-semialdehyde; 4-Hydroxyphenylacetyl-CoA; 2-Hydroxy-3-(4-hydroxyphenyl)propenoate; 3,4-Dihydroxyphenylethyleneglycol; 3,4-Dihydroxymandelaldehyde; 5,6-Dihydroxyindole; Indole-5,6-quinone; 3,4-Dihydroxymandelate; 3-Methoxy-4-hydroxyphenylacetaldehyde; Homovanillate; 3-Methoxy-4-hydroxyphenylglycolaldehyde; 3-Methoxy-4-hydroxymandelate; Gentisate aldehyde; 3-Methoxytyramine; L-Metanephrine; L-Normetanephrine; 3-Hydroxyphenylacetate; 3-Methoxy-4-hydroxyphenylethyleneglycol; 4-Hydroxyphenylacetylglutamic acid; p-Hydroxyphenylacetylglycine; 2-Hydroxyhepta-2,4-dienedioate; 2-Carboxy-2,3-dihydro-5,6-dihydroxyindole; 4-Hydroxyphenylethanol; Salidroside; Stizolobate; Stizolobinate; Hordenine; 2,4-Dihydroxyhept-2-enedioate; 3,4-Dihydroxyphenylpropanoate; Cysteinyldopa; Phaeomelanin; Eumelanin; 5,6-Indolequinone-2-carboxylic acid; (R)-3-(3,4-Dihydroxyphenyl)lactate

Modules complete in this genome
* Tyrosine degradation, tyrosine => homogentisate (M00044)
* Homoprotocatechuate degradation, homoprotocatechuate => 2-oxohept-3-enedioate (M00533)

Related pathways
* Citrate cycle (TCA cycle); Phenylalanine metabolism; Phenylalanine, tyrosine and tryptophan biosynthesis; Pyruvate metabolism; Dioxin degradation; Butanoate metabolism
